Organism: Arabidopsis thaliana
Source: MapMan bin assignment (MapMan store resource 532)

Genes assigned to this bin (1):
- AT3G42050 (vacuolar ATP synthase subunit H family protein)

MapMan bin: Solute transport > primary active transport > V-type ATPase complex > peripheral V1 subcomplex > subunit H
Identifier: 24.1.1.2.8
Parent bin: Solute transport > primary active transport > V-type ATPase complex > peripheral V1 subcomplex
